One subsystem of 16bestgem Pythium ultimum, a genome-scale metabolic model of Globisporangium ultimum: 4 reactions and 4 genes.

reaction | equation | compartment | EC | gene rule | PMID
RXN-22246 | (3R)-3-hydroxyhexadecanoyl-[acp] + UDP-N-acetyl-α-D-glucosamine => UDP-3-O-[(3R)-3-hydroxyhexanoyl]-N-acetyl-α-D-glucosamine + a soluble [acyl-carrier protein] | cytosol | - | PYU1_T014069 | -
RXNI-27 | a (3R)-3-hydroxyoctadecanoyl-[acp] + UDP-3-O-[(3R)-3-hydroxy-hexadecanoyl]-α-D-glucosamine => UDP-2-N-[(3R)-3-hydroxyoctadecanoyl]-3-O-[(3R)-3-hydroxyhexadecanoyl]-α-D-glucosamine + a soluble [acyl-carrier protein] + H+ | cytosol | - | PYU1_T001971 | -
RXN2DNV-2 | lipid X (H. pylori) + UDP-2-N-[(3R)-3-hydroxyoctadecanoyl]-3-O-[(3R)-3-hydroxyhexadecanoyl]-α-D-glucosamine => lipid A disaccharide (H. pylori) + UDP + H+ | cytosol | - | PYU1_T006099 | -
RXN2DNV-3 | lipid A disaccharide (H. pylori) + ATP => lipid IVA (H. pylori) + ADP + H+ | cytosol | - | PYU1_T003677 | -

Subsystem: lipid IVA biosynthesis (H. pylori)